Organism: Triticum dicoccoides
Source: MapMan bin assignment (PLAZA 5.0)

Genes assigned to this bin (8):
- TRIDC7AG027260
- TRIDC2BG055000
- TRIDC7BG017990
- TRIDC3BG061220
- TRIDC6BG040720
- LOC119317093 (transcription initiation factor TFIID subunit 3-like)
- TRIDC3AG054640
- LOC119355638 (protein hsr-9-like)

MapMan bin: Cell cycle organisation > mitosis and meiosis > sister chromatid separation > cohesin establishment > cohesin cofactor (PDS5)
Identifier: 13.3.4.3.2
Parent bin: Cell cycle organisation > mitosis and meiosis > sister chromatid separation > cohesin establishment
